TNF signaling pathway - Propithecus coquereli (Coquerel's sifaka)
KEGG pathway pcoq04668
Organism: Propithecus coquereli (Coquerel's sifaka) (Eukaryotes > Animals > Mammals > Primates)
Derived from the reference map by orthology, which does not show that the pathway is active here.
Class: Environmental Information Processing > Signal transduction

Tumor necrosis factor (TNF), as a critical cytokine, can induce a wide range of intracellular signal pathways including apoptosis and cell survival as well as inflammation and immunity. Activated TNF is assembled to a homotrimer and binds to its receptors (TNFR1, TNFR2) resulting in the trimerization of TNFR1 or TNFR2. TNFR1 is expressed by nearly all cells and is the major receptor for TNF (also called TNF-alpha). In contrast, TNFR2 is expressed in limited cells such as CD4 and CD8 T lymphocytes, endothelial cells, microglia, oligodendrocytes, neuron subtypes, cardiac myocytes, thymocytes and human mesenchymal stem cells. It is the receptor for both TNF and LTA (also called TNF-beta). Upon binding of the ligand, TNFR mediates the association of some adaptor proteins such as TRADD or TRAF2, which in turn initiate recruitment of signal transducers. TNFR1 signaling induces activation of many genes, primarily controlled by two distinct pathways, NF-kappa B pathway and the MAPK cascade, or apoptosis and necroptosis. TNFR2 signaling activates NF-kappa B pathway including PI3K-dependent NF-kappa B pathway and JNK pathway leading to survival.

Interactions and regulation (reference wiring, genes placed by orthology)
- Key: -> activation, -| inhibition, => induced expression, =| repressed expression, --- binding, -+- dissociation, ..> indirect effect, -/- lost interaction, ... state change.
- TNF -> TNFRSF1A
- TNFRSF1A -> TRADD
- TNFRSF1A -+- BAG4
- TRAF2/TRAF5 -> MAP3K7; MAP3K14; BIRC2/BIRC3
- BIRC2/BIRC3 ubiquitinates RIPK1
- RIPK1 -> IKBKG
- MAP3K7 phosphorylates MAP2K4/MAP2K7, MAP2K3/MAP2K6 and IKBKB
- MAP2K3/MAP2K6 phosphorylates MAPK14 group (MAPK14, MAPK13, MAPK12, MAPK11)
- MAPK14 group -> CEBPB
- MAPK14 group ..> RPS6KA5/RPS6KA4
- RPS6KA5/RPS6KA4 -> CREB1 group (CREB1, CREB3L2, CREB3L1, CREB3L3, CREB3, CREB3L4, ATF2, ATF4, ATF6B, 105807372 [CREB5])
- MAP2K4/MAP2K7 phosphorylates MAPK10/MAPK9/105815999 [JNK]
- MAPK10/MAPK9/105815999 [JNK] ..> JUN/FOS
- MAPK10/MAPK9/105815999 [JNK] -> ITCH (phosphorylation)
- ITCH -| CFLAR
- CFLAR -| CASP8/CASP10
- CASP8/CASP10 -> CASP7; CASP3
- IKBKB phosphorylates NFKBIA
- NFKBIA -+- RELA/NFKB1
- RELA/NFKB1 => CFLAR
- MAP3K14 phosphorylates CHUK
- MAP3K5 -> MAP2K4/MAP2K7
- 105818749 [MAP3K8]/105818750 [MAP3K8] -> MAP2K4/MAP2K7
- 105818749 [MAP3K8]/105818750 [MAP3K8] phosphorylates MAP2K1
- MAP2K1 phosphorylates MAPK1/MAPK3
- MAPK1/MAPK3 ..> RPS6KA5/RPS6KA4
- ADAM17 --- RHBDF1/RHBDF2
- RHBDF1/RHBDF2 --- FRMD8
- RIPK1 --- RIPK3
- RIPK3 phosphorylates MLKL
- MLKL -> PGAM5
- RIPK1 -> FADD (phosphorylation)
- FADD -> CASP8/CASP10
- PGAM5 -> DNM1L (dephosphorylation)
- TNF/LTA -> TNFRSF1B
- TNFRSF1B -> TRAF2; DAB2IP
- TNFRSF1B -> IRF1 (indirect effect)
- TRAF2 -> PIK3CA group (PIK3CA, PIK3CD, PIK3CB, PIK3R3, PIK3R2, PIK3R1); MAP3K14; BIRC2/BIRC3
- MAP3K14 phosphorylates IKBKG/IKBKB/CHUK
- IKBKG/IKBKB/CHUK phosphorylates NFKBIA
- PIK3CA group ..> AKT3/AKT1/AKT2 (phosphorylation)
- BIRC2/BIRC3 -> RIPK1
- RIPK1 -> MAP2K3
- MAP2K3 phosphorylates MAPK14 group
- DAB2IP ..> MAPK10/MAPK9/105815999 [JNK]
- MAPK10/MAPK9/105815999 [JNK] phosphorylates JUN
- IRF1 => IFNB1

Genes
- ITCH (105804916): E3 ubiquitin-protein ligase Itchy homolog isoform X1 [K05632; EC 2.3.2.26]
- TNFRSF1A (105805081): tumor necrosis factor receptor superfamily member 1A [K03158]
- TAB1 (105805175): TGF-beta-activated kinase 1 and MAP3K7-binding protein 1 isoform X1 [K04403]
- ATF4 (105805232): cyclic AMP-dependent transcription factor ATF-4 [K04374]
- MAP3K7 (105805315): mitogen-activated protein kinase kinase kinase 7 [K04427; EC 2.7.11.25]
- TRAF5 (105805435): TNF receptor-associated factor 5 [K09849]
- VEGFD (105805749): vascular endothelial growth factor D [K05449]
- TAB3 (105805755): TGF-beta-activated kinase 1 and MAP3K7-binding protein 3 [K12793]
- PIK3CA (105806240): LOW QUALITY PROTEIN: phosphatidylinositol 4,5-bisphosphate 3-kinase catalytic subunit alpha isoform [K00922; EC 2.7.1.153]
- JUN (105806347): transcription factor AP-1 [K04448]
- ADAM17 (105806730): disintegrin and metalloproteinase domain-containing protein 17 [K06059; EC 3.4.24.86]
- MMP9 (105807166): matrix metalloproteinase-9 [K01403; EC 3.4.24.35]
- 105807372: cyclic AMP-responsive element-binding protein 5 isoform X1 [K09047]
- DNM1L (105807585): dynamin-1-like protein isoform X1 [K17065; EC 3.6.5.5]
- ICAM1 (105807825): intercellular adhesion molecule 1 [K06490]
- JUNB (105807904): transcription factor jun-B [K09028]
- MAP2K7 (105807933): dual specificity mitogen-activated protein kinase kinase 7 isoform X1 [K04431; EC 2.7.12.2]
- MLKL (105807976): mixed lineage kinase domain-like protein [K08849; EC 2.7.11.1]
- IL18R1 (105808308): interleukin-18 receptor 1 isoform X1 [K05173]
- CCL20 (105808769): C-C motif chemokine 20 isoform X1 [K14625]
- CYLD (105808865): ubiquitin carboxyl-terminal hydrolase CYLD isoform X1 [K08601; EC 3.4.19.12]
- NOD2 (105808868): nucleotide-binding oligomerization domain-containing protein 2 [K10165]
- CREB3L2 (105809025): cyclic AMP-responsive element-binding protein 3-like protein 2 [K09048]
- CASP3 (105810111): caspase-3 [K02187; EC 3.4.22.56]
- MAPK1 (105810199): mitogen-activated protein kinase 1 [K04371; EC 2.7.11.24]
- AKT3 (105810397): RAC-gamma serine/threonine-protein kinase isoform X1 [K04456; EC 2.7.11.1]
- MAP2K1 (105810783): dual specificity mitogen-activated protein kinase kinase 1 [K04368; EC 2.7.12.2]
- CREB3L1 (105811104): cyclic AMP-responsive element-binding protein 3-like protein 1 [K09048]
- CREB3L3 (105811984): cyclic AMP-responsive element-binding protein 3-like protein 3 [K09048]
- MAPK14 (105812191): mitogen-activated protein kinase 14 [K04441; EC 2.7.11.24]
- MAPK13 (105812227): mitogen-activated protein kinase 13 [K04441; EC 2.7.11.24]
- AKT1 (105812606): RAC-alpha serine/threonine-protein kinase [K04456; EC 2.7.11.1]
- TRAF3 (105812625): TNF receptor-associated factor 3 [K03174]
- MAPK10 (105812700): mitogen-activated protein kinase 10 isoform X1 [K04440; EC 2.7.11.24]
- RIPK3 (105812766): receptor-interacting serine/threonine-protein kinase 3 isoform X1 [K08847; EC 2.7.11.1]
- PTGS2 (105813187): prostaglandin G/H synthase 2 [K11987; EC 1.14.99.1]
- 105813535: C-C motif chemokine 2 [K14624]
- CCL5 (105813849): C-C motif chemokine 5 [K12499]
- MAPK12 (105813949): mitogen-activated protein kinase 12 [K04441; EC 2.7.11.24]
- MAPK11 (105813961): mitogen-activated protein kinase 11 isoform X1 [K04441; EC 2.7.11.24]
- PIK3R3 (105814042): phosphatidylinositol 3-kinase regulatory subunit gamma [K02649]
- MMP14 (105814481): matrix metalloproteinase-14 [K07763; EC 3.4.24.80]
- TNFAIP3 (105815343): tumor necrosis factor alpha-induced protein 3 [K11859; EC 3.4.19.12]
- ATF2 (105815570): cyclic AMP-dependent transcription factor ATF-2 isoform X1 [K04450]
- CXCL10 (105815749): C-X-C motif chemokine 10 [K12671]
- BAG4 (105815846): BAG family molecular chaperone regulator 4 [K09558]
- 105815999: mitogen-activated protein kinase 8 [K04440; EC 2.7.11.24]
- RIPK1 (105816051): receptor-interacting serine/threonine-protein kinase 1 [K02861; EC 2.7.11.1]
- MAP2K3 (105816099): dual specificity mitogen-activated protein kinase kinase 3 [K04432; EC 2.7.12.2]
- VEGFC (105816267): vascular endothelial growth factor C [K05449]
- EDN1 (105817473): endothelin-1 [K16366]
- BCL3 (105817706): B-cell lymphoma 3 protein [K09258]
- ATF6B (105817861): cyclic AMP-dependent transcription factor ATF-6 beta isoform X1 [K09049]
- TNF (105817905): tumor necrosis factor isoform X1 [K03156]
- LTA (105817906): lymphotoxin-alpha [K05468]
- MAP2K4 (105818077): dual specificity mitogen-activated protein kinase kinase 4 isoform X1 [K04430; EC 2.7.12.2]
- PIK3R2 (105818191): phosphatidylinositol 3-kinase regulatory subunit beta [K02649]
- CEBPB (105818634): CCAAT/enhancer-binding protein beta [K10048]
- TRAF2 (105818690): TNF receptor-associated factor 2 [K03173; EC 2.3.2.27]
- 105818749: uncharacterized protein LOC105818749 [K04415; EC 2.7.11.25]
- 105818750: mitogen-activated protein kinase kinase kinase 8-like [K04415; EC 2.7.11.25]
- VCAM1 (105818793): vascular cell adhesion protein 1 isoform X1 [K06527]
- CASP10 (105819115): caspase-10 [K04400; EC 3.4.22.63]
- NFKB1 (105819191): nuclear factor NF-kappa-B p105 subunit isoform X1 [K02580]
- TAB2 (105819344): TGF-beta-activated kinase 1 and MAP3K7-binding protein 2 [K04404]
- CFLAR (105819401): CASP8 and FADD-like apoptosis regulator [K04724]
- CASP8 (105819477): caspase-8 [K04398; EC 3.4.22.61]
- IKBKB (105819687): inhibitor of nuclear factor kappa-B kinase subunit beta isoform X1 [K07209; EC 2.7.11.10]
- FOS (105819831): proto-oncogene c-Fos [K04379]
- CREB3 (105820021): cyclic AMP-responsive element-binding protein 3 [K09048]
- IL1B (105820326): interleukin-1 beta [K04519]
- AKT2 (105820591): RAC-beta serine/threonine-protein kinase [K04456; EC 2.7.11.1]
- JAG1 (105820660): protein jagged-1 [K06052]
- PGAM5 (105820722): serine/threonine-protein phosphatase PGAM5, mitochondrial isoform X1 [K15637; EC 3.1.3.16]
- CX3CL1 (105820857): fractalkine [K05508]
- CSF2 (105821018): granulocyte-macrophage colony-stimulating factor [K05427]
- IRF1 (105821023): interferon regulatory factor 1 [K09444]
- SELE (105821108): E-selectin [K06494]
- LIF (105821284): leukemia inhibitory factor [K05419]
- NFKBIA (105821530): NF-kappa-B inhibitor alpha [K04734]
- CREB3L4 (105821904): cyclic AMP-responsive element-binding protein 3-like protein 4 [K09048]
- 105822157: stromelysin-2-like [K01394; EC 3.4.24.17]
- 105822245: stromelysin-1-like [K01394; EC 3.4.24.17]
- BIRC2 (105822276): baculoviral IAP repeat-containing protein 2 [K16060]
- BIRC3 (105822279): baculoviral IAP repeat-containing protein 3 [K16060]
- IL6 (105822445): interleukin-6 [K05405]
- RHBDF1 (105822593): inactive rhomboid protein 1 [K27588]
- FAS (105822691): tumor necrosis factor receptor superfamily member 6 [K04390]
- 105822828: C-X-C motif chemokine 5/6 [K05506]
- RPS6KA5 (105822925): ribosomal protein S6 kinase alpha-5 [K04445; EC 2.7.11.1]
- MAPK3 (105823104): mitogen-activated protein kinase 3 [K04371; EC 2.7.11.24]
- TRADD (105823400): tumor necrosis factor receptor type 1-associated DEATH domain protein [K03171]
- MAPK9 (105823643): mitogen-activated protein kinase 9 isoform X1 [K04440; EC 2.7.11.24]
- CREB1 (105823945): cyclic AMP-responsive element-binding protein 1 [K05870]
- SOCS3 (105824014): suppressor of cytokine signaling 3 [K04696]
- MAP3K14 (105824147): mitogen-activated protein kinase kinase kinase 14 [K04466; EC 2.7.11.25]
- CHUK (105824261): inhibitor of nuclear factor kappa-B kinase subunit alpha [K04467; EC 2.7.11.10]
- IKBKG (105824538): NF-kappa-B essential modulator isoform X1 [K07210]
- MAP2K6 (105824710): dual specificity mitogen-activated protein kinase kinase 6 [K04433; EC 2.7.12.2]
- RHBDF2 (105824784): inactive rhomboid protein 2 isoform X1 [K27588]
- TNFRSF1B (105824987): tumor necrosis factor receptor superfamily member 1B isoform X1 [K05141]
- PIK3CD (105824997): phosphatidylinositol 4,5-bisphosphate 3-kinase catalytic subunit delta isoform [K00922; EC 2.7.1.153]
- CSF1 (105825541): macrophage colony-stimulating factor 1 isoform X1 [K05453]
- CASP7 (105826018): caspase-7 [K04397; EC 3.4.22.60]
- TRAF1 (105826431): TNF receptor-associated factor 1 [K03172]
- DAB2IP (105826457): disabled homolog 2-interacting protein [K19901]
- PIK3CB (105826540): phosphatidylinositol 4,5-bisphosphate 3-kinase catalytic subunit beta isoform [K00922; EC 2.7.1.153]
- PIK3R1 (105826612): phosphatidylinositol 3-kinase regulatory subunit alpha isoform X1 [K02649]
- XIAP (105826835): E3 ubiquitin-protein ligase XIAP [K04725; EC 2.3.2.27]
- IFNB1 (105827006): interferon beta [K05415]
- MAP3K5 (105827162): mitogen-activated protein kinase kinase kinase 5 [K04426; EC 2.7.11.25]
- RPS6KA4 (105827289): ribosomal protein S6 kinase alpha-4 [K16510; EC 2.7.11.1]
- RELA (105827383): transcription factor p65 isoform X1 [K04735]
- FRMD8 (105827455): FERM domain-containing protein 8 [K23972]
- FADD (105827473): FAS-associated death domain protein [K02373]

Related pathways
- MAPK signaling pathway; NF-kappa B signaling pathway; Ubiquitin mediated proteolysis; PI3K-Akt signaling pathway; Apoptosis
